16S rRNA modification in Saccharophagus degradans 2-40

Genome GCF_000013665.1 (Gammaproteobacteria); 12 of 16 orthologous groups present.

- RsmA, 16S rRNA A1518 and A1519 N6-dimethyltransferase RsmA/KsgA/DIM1 (COG0030; EC 2.1.1.182): SDE_RS03920 (WP_011467220.1, 268 aa)
- RsmB, 16S rRNA C967 or C1407 C5-methylase, RsmB/RsmF family (COG0144; EC 2.1.1.176): SDE_RS00105 (WP_011466507.1, 445 aa)
- RsmC, 16S rRNA G1207 or 23S rRNA G1835 methylase RsmC/RlmG (COG2813; EC 2.1.1.172;EC 2.1.1.174): SDE_RS10075 (WP_011468396.1, 361 aa)
- RsmD, 16S rRNA G966 N2-methylase RsmD (COG0742; EC 2.1.1.171): SDE_RS18800 (WP_041324896.1, 194 aa)
- RsmE, 16S rRNA U1498 N3-methylase RsmE (COG1385; EC 2.1.1.193): SDE_RS02550 (WP_011466952.1, 241 aa), SDE_RS11635 (WP_011468700.1, 245 aa)
- RsmG, 16S rRNA G527 N7-methylase RsmG (COG0357; EC 2.1.1.170): SDE_RS20960 (WP_011470481.1, 223 aa)
- RmsH, 16S rRNA C1402 N4-methylase RsmH (COG0275; EC 2.1.1.199): SDE_RS04435 (WP_011467323.1, 312 aa)
- RsmI, 16S rRNA C1402 (ribose-2'-O) methylase RsmI (COG0313; EC 2.1.1.198): SDE_RS16465 (WP_011469617.1, 280 aa)
- RimM, 16S rRNA maturation factor RimM (COG0806): SDE_RS06330 (WP_041325393.1, 179 aa)
- RsuA, 16S rRNA U516 or 23S rRNA U2605 pseudouridylate synthase RsuA (COG1187; EC 5.4.99.19): SDE_RS04145 (WP_011467265.1, 324 aa), SDE_RS08805 (WP_011468163.1, 213 aa), SDE_RS10080 (WP_011468397.1, 242 aa), SDE_RS19405 (WP_011470184.1, 249 aa)
- YbeY, 16S rRNA maturation RNase YbeY (COG0319): SDE_RS17285 (WP_011469773.1, 149 aa)
- RlmE, 16S rRNA U1369 methylase RlmE/FtsJ (COG0293): SDE_RS14240 (WP_011469198.1, 206 aa)
Not found in this genome: IMP4 (COG2136), Nop10 (COG2260), Tsr3 (COG2042), GAR1 (COG3277)
